Exchange and demand reactions in Sulfurihydrogenibium yellowstonense SS 5
Subsystem of EMBL GEMs Sulfurihydrogenibium yellowstonense SS 5, a genome-scale metabolic model of Sulfurihydrogenibium yellowstonense SS 5. It holds 86 reactions.

Boundary reactions, extracellular space, both ways: H2O; H+; 2-Phosphoglycolate; L-Leucine; L-alanine-D-glutamate-meso-2,6-diaminoheptanedioate; 4-Hydroxybenzaldehyde; Chloride; 4-Aminobutanoate; Acetaldehyde; Acetate; Phosphate; Ammonium; Agmatine; 2-Oxoglutarate; L-Asparagine; D-Alanine; L-Arginine; AMP; Cys-Gly; N-Acetyl-D-glucosamine(anhydrous)N-Acetylmuramic acid; D Arabinose; Fe3+; Arsenite; Arsenate; Potassium; L-Proline; Methanol; Butyrate (n-C4:0); Benzoate; Calcium; Choline sulfate; Citrate; L-Citrulline; Magnesium; Mn2+; Co2+; Zinc; Formate; Cold adapted KDO(2)-lipid (A); CO2; Coenzyme A; Cu2+; O2; L-Glutamate; Cytidine; D-Lactate; Ethanol; H2; Fe2+; Enterochelin; Fe-enterobactin; Folate; D-Fructose; D-Galactose; Galactitol; D-Glucosamine 6-phosphate; D-Glucuronate; D-Glutamate; Glycerol 3-phosphate; Glycine betaine; Glycerol; 4-Amino-4-deoxy-L-arabinose modified core oligosaccharide lipid A (G. metallireducens, variant 1); Guanine; Hydrogen sulfide; Protoheme; Myo-Inositol; KDO(2)-lipid IV(A); D-Mannose 1-phosphate; L-Methionine; Undecaprenyl-diphospho-N-acetylmuramoyl-(N-acetylglucosamine)-L-ala-D-glu-meso-2,6-diaminopimeloyl-D-ala-D-ala; Nitrite; Nitrate; Phenylacetic acid; Propionate (n-C3:0); Pyruvate; Sulfate; L-Valine; Spermidine; L Sorbose; Sulfur; Toluene; Xanthosine.
Boundary reactions, cytosol, leaves the system: 2-Octaprenyl-6-hydroxyphenol; 4-Hydroxy-benzyl alcohol; 5'-deoxyribose; Lipoate (protein bound).